A KEGG organism pathway
Organism: Alistipes sp. dk3624 (Prokaryotes > Bacteria > Bacteroidota > Alistipes)
Genes are placed on KEGG's reference pathway by orthology. The organism may not use every step.

Reactions:
Phenylacetic acid => Phenylacetyl-CoA. ATP + Phenylacetic acid + CoA <=> AMP + Diphosphate + Phenylacetyl-CoA (R02539, EC 6.2.1.30). Catalysed by phenylacetate-CoA ligase: GFH31_00090.
Phenylpyruvate <=> L-Phenylalanine. L-Phenylalanine + 2-Oxoglutarate <=> Phenylpyruvate + L-Glutamate (R00694, EC 2.6.1.1, 2.6.1.9). Catalysed by aspartate aminotransferase: GFH31_05540, GFH31_08235; histidinol-phosphate aminotransferase: hisC (GFH31_10315).

Name of this pathway: Phenylalanine metabolism - Alistipes sp. dk3624
KEGG pathway ald00360
Class: Metabolism > Amino acid metabolism
